PpGpp biosynthesis in Legionella geestiana

Class: Purine metabolism. Proteins placed by automatic annotation (unreviewed entries).

Sub-pathway: ppGpp from GDP
Step 1 of 1: guanosine-3',5'-bis(diphosphate) 3'-diphosphatase (EC 3.1.7.2). Genes: spoT (Lgee_0794, A0A0W0U1N8)
  guanosine 3',5'-bis(diphosphate) + H2O = GDP + diphosphate + H(+) [RHEA:14253]
